EMBL GEMs Mastigocoleus testarum BC008: Amino acids and related molecules
Organism: Mastigocoleus testarum BC008
3 reactions and 3 genes.
The model file names no subsystems; reactions are grouped by the subsystem or pathway that their identifiers have in BiGG, VMH, KEGG or MetaCyc, so a group may be only a fragment of its pathway.

1. 2 3 diketo 5 methylthiopentyl 1 phosphate enolase, EC 3.1.3.77, 5.3.2.5
   2,3-diketo-5-methylthio-1-phosphopentane <-> H+ + 2 hydroxy 3 keto 5 methylthiopentenyl 1 phosphate  (cytosol)
   Genes: WP_027847074.1

2. 2 hydroxy 3 keto 5 methylthiopentenyl 1 phosphate phophatase
   H2O + 2 hydroxy 3 keto 5 methylthiopentenyl 1 phosphate -> H+ + Phosphate + 1 2 dihydroxy 3 keto 5 methylthiopentene  (cytosol)
   Genes: WP_027846628.1

3. Histidinol phosphate transaminase, EC 2.6.1.9
   L-Glutamate + 3-(Imidazol-4-yl)-2-oxopropyl phosphate -> 2-Oxoglutarate + H+ + L-Histidinol phosphate  (cytosol)
   Genes: WP_027842566.1

Genes: WP_027847074.1, WP_027846628.1, WP_027842566.1